Lipoprotein biosynthesis (signal peptide cleavage) in Gracilibacillus halophilus YIM-C55.5

Class: Protein modification. Proteins placed by automatic annotation (unreviewed entries).

Other members. Genes: lspA (J416_01179, N4WGB4)
